Mitochondrial fatty acid beta-oxidation in Sakesphorus luctuosus

Class: Lipid metabolism. Proteins placed by automatic annotation (unreviewed entries).

Member: medium-chain acyl-CoA dehydrogenase (EC 1.3.8.7). Genes: Acadm (SAKLUC_R14312, A0A7K8YXR0)
  hexanoyl-CoA + oxidized [electron-transfer flavoprotein] + H(+) = (2E)-hexenoyl-CoA + reduced [electron-transfer flavoprotein] [RHEA:43464]
  oxidized [electron-transfer flavoprotein] + hexadecanoyl-CoA + H(+) = (2E)-hexadecenoyl-CoA + reduced [electron-transfer flavoprotein] [RHEA:43448]
  tetradecanoyl-CoA + oxidized [electron-transfer flavoprotein] + H(+) = (2E)-tetradecenoyl-CoA + reduced [electron-transfer flavoprotein] [RHEA:47316]
  dodecanoyl-CoA + oxidized [electron-transfer flavoprotein] + H(+) = (2E)-dodecenoyl-CoA + reduced [electron-transfer flavoprotein] [RHEA:47296]
  a medium-chain 2,3-saturated fatty acyl-CoA + oxidized [electron-transfer flavoprotein] + H(+) = a medium-chain (2E)-enoyl-CoA + reduced [electron-transfer flavoprotein] [RHEA:14477]
  pentanoyl-CoA + oxidized [electron-transfer flavoprotein] + H(+) = (2E)-pentenoyl-CoA + reduced [electron-transfer flavoprotein] [RHEA:43456]
  decanoyl-CoA + oxidized [electron-transfer flavoprotein] + H(+) = (2E)-decenoyl-CoA + reduced [electron-transfer flavoprotein] [RHEA:48176]
  octanoyl-CoA + oxidized [electron-transfer flavoprotein] + H(+) = (2E)-octenoyl-CoA + reduced [electron-transfer flavoprotein] [RHEA:48180]
Member: long-chain-acyl-CoA dehydrogenase (EC 1.3.8.8). Genes: Acadl (SAKLUC_R08099, A0A7K8YAU6)
  hexanoyl-CoA + oxidized [electron-transfer flavoprotein] + H(+) = (2E)-hexenoyl-CoA + reduced [electron-transfer flavoprotein] [RHEA:43464]
  tetradecanoyl-CoA + oxidized [electron-transfer flavoprotein] + H(+) = (2E)-tetradecenoyl-CoA + reduced [electron-transfer flavoprotein] [RHEA:47316]
  oxidized [electron-transfer flavoprotein] + hexadecanoyl-CoA + H(+) = (2E)-hexadecenoyl-CoA + reduced [electron-transfer flavoprotein] [RHEA:43448]
  dodecanoyl-CoA + oxidized [electron-transfer flavoprotein] + H(+) = (2E)-dodecenoyl-CoA + reduced [electron-transfer flavoprotein] [RHEA:47296]
  decanoyl-CoA + oxidized [electron-transfer flavoprotein] + H(+) = (2E)-decenoyl-CoA + reduced [electron-transfer flavoprotein] [RHEA:48176]
  octanoyl-CoA + oxidized [electron-transfer flavoprotein] + H(+) = (2E)-octenoyl-CoA + reduced [electron-transfer flavoprotein] [RHEA:48180]
  a long-chain 2,3-saturated fatty acyl-CoA + oxidized [electron-transfer flavoprotein] + H(+) = a long-chain (2E)-enoyl-CoA + reduced [electron-transfer flavoprotein] [RHEA:17721]
  eicosanoyl-CoA + oxidized [electron-transfer flavoprotein] + H(+) = (2E)-eicosenoyl-CoA + reduced [electron-transfer flavoprotein] [RHEA:47236]
  octadecanoyl-CoA + oxidized [electron-transfer flavoprotein] + H(+) = (2E)-octadecenoyl-CoA + reduced [electron-transfer flavoprotein] [RHEA:47240]
  oxidized [electron-transfer flavoprotein] + (9Z)-octadecenoyl-CoA + H(+) = (2E,9Z)-octadecadienoyl-CoA + reduced [electron-transfer flavoprotein] [RHEA:47300]
  docosanoyl-CoA + oxidized [electron-transfer flavoprotein] + H(+) = (2E)-docosenoyl-CoA + reduced [electron-transfer flavoprotein] [RHEA:47228]
  (5Z)-tetradecenoyl-CoA + oxidized [electron-transfer flavoprotein] + H(+) = (2E,5Z)-tetradecadienoyl-CoA + reduced [electron-transfer flavoprotein] [RHEA:47448]
  tetracosanoyl-CoA + oxidized [electron-transfer flavoprotein] + H(+) = (2E)-tetracosenoyl-CoA + reduced [electron-transfer flavoprotein] [RHEA:47232]
